Methionine biosynthesis in Candidatus Schneideria nysicola

Genome GCF_019923565.1 (Gammaproteobacteria); 3 of 10 orthologous groups present.

- ThrA, Homoserine dehydrogenase (COG0460; EC 1.1.1.3): KEC37_RS00945 (WP_223139724.1, 823 aa)
  (1) L-homoserine + NAD(+) = L-aspartate 4-semialdehyde + NADH + H(+). (2) L-homoserine + NADP(+) = L-aspartate 4-semialdehyde + NADPH + H(+)
- MetC, Cystathionine gamma-synthase (COG0626; EC 2.5.1.48): KEC37_RS00625 (WP_223139683.1, 398 aa)
  O-succinyl-L-homoserine + L-cysteine = L,L-cystathionine + succinate + H(+)
- MetK, S-adenosylmethionine synthetase (COG0192; EC 2.5.1.6): KEC37_RS00380 (WP_223138699.1, 386 aa)
  L-methionine + ATP + H2O = S-adenosyl-L-methionine + phosphate + diphosphate
Not found in this genome: MetA (COG1897), MET2 (COG2021), MET17 (COG2873), MetE (COG0620), MetH1 (COG0646), MetH2 (COG1410), MetK2 (COG1812)
